# Autophagy - other - Hemiscyllium ocellatum (epaulette shark)
KEGG pathway hoc04136
Organism: Hemiscyllium ocellatum (epaulette shark) (Eukaryotes > Animals > other Vertebrates > Cartilaginous fishes)
Derived from the reference map by orthology, which does not show that the pathway is active here.
Class: Cellular Processes > Transport and catabolism

Interactions and regulation (reference wiring, genes placed by orthology)
  Key: -> activation, -| inhibition, => induced expression, =| repressed expression, --- binding, -+- dissociation, ..> indirect effect, -/- lost interaction, ... state change.
  rptor --- mtor
  mtor --- mlst8
  the complex of rptor + mtor + mlst8 -| the complex of ulk2 + atg13 + atg101 (phosphorylation)
  the complex of rptor + mtor + mlst8 -> igbp1
  igbp1 -> ppp2cb/132823435 [PPP2C]
  ppp2cb/132823435 [PPP2C] -| the complex of ulk2 + atg13 + atg101 (dephosphorylation)
  ulk2 -> atg13
  atg13 --- atg101
  pik3c3 -> 1-Phosphatidyl-D-myo-inositol (phosphorylation)
  atg10 -> atg12
  atg5 --- atg12
  132816570 [ATG16L1]/132821941 [ATG16L1] --- the complex of atg12 + atg5
  the complex of 132816570 [ATG16L1]/132821941 [ATG16L1] + atg12 + atg5 -> gabarapl2/132835142 [GABARAP] (indirect effect)
  the complex of 132816570 [ATG16L1]/132821941 [ATG16L1] + atg12 + atg5 -> atg3
  atg3 -> gabarapl2/132835142 [GABARAP]
  atg4c group (atg4c, atg4a, atg4b, atg4da) -> gabarapl2/132835142 [GABARAP]
  atg4c group -| the complex of gabarapl2/132835142 [GABARAP] + Phosphatidylethanolamine
  atg7 -> atg12; gabarapl2/132835142 [GABARAP]

Genes
  pik3c3 (132818709): phosphatidylinositol 3-kinase catalytic subunit type 3 [K00914; EC 2.7.1.137]
  132823435: serine/threonine-protein phosphatase 2A catalytic subunit alpha isoform [K04382; EC 3.1.3.16]
  ppp2cb (132833459): serine/threonine-protein phosphatase 2A catalytic subunit beta isoform [K04382; EC 3.1.3.16]
  mtor (132833636): serine/threonine-protein kinase mTOR isoform X1 [K07203; EC 2.7.11.1]
  rptor (132827973): regulatory associated protein of mTOR [K07204]
  mlst8 (132825222): target of rapamycin complex subunit LST8 [K08266]
  ulk2 (132830573): serine/threonine-protein kinase ULK2 isoform X1 [K08269; EC 2.7.11.1]
  atg13 (132824153): autophagy-related protein 13 [K08331]
  pik3r4 (132832350): phosphoinositide 3-kinase regulatory subunit 4 [K08333; EC 2.7.11.1]
  becn1 (132830797): beclin [K08334]
  atg12 (132813073): ubiquitin-like protein ATG12 [K08336]
  atg7 (132822109): ubiquitin-like modifier-activating enzyme ATG7 [K08337]
  atg5 (132831379): autophagy protein 5 isoform X1 [K08339]
  gabarapl2 (132823672): gamma-aminobutyric acid receptor-associated protein-like 2 [K08341]
  132835142: GABA(A) receptor-associated protein [K08341]
  atg4c (132818720): cysteine protease ATG4C [K08342; EC 3.4.22.-]
  atg4a (132820384): cysteine protease ATG4A isoform X1 [K08342; EC 3.4.22.-]
  atg4b (132821973): cysteine protease ATG4B [K08342; EC 3.4.22.-]
  atg4da (132836076): cysteine protease atg4da isoform X1 [K08342; EC 3.4.22.-]
  atg3 (132821058): ubiquitin-like-conjugating enzyme ATG3 [K08343]
  igbp1 (132820149): immunoglobulin-binding protein 1 [K17606]
  atg10 (132822972): ubiquitin-like-conjugating enzyme ATG10 [K17888]
  132816570: autophagy-related protein 16-1 [K17890]
  132821941: autophagy-related protein 16-1 [K17890]
  132818447: autophagy-related protein 2 [K17906]
  atg2a (132836192): autophagy-related protein 2 [K17906]
  atg9b (132815144): autophagy-related protein 9 [K17907]
  atg9a (132817685): autophagy-related protein 9 [K17907]
  wipi2 (132825496): autophagy-related protein 18 [K17908]
  wipi1 (132828014): autophagy-related protein 18 [K17908]
  atg101 (132820867): autophagy-related protein 101 [K19730]
